One subsystem of EMBL GEMs Desulfotalea psychrophila LSv54, a genome-scale metabolic model of Desulfotalea psychrophila LSv54: 16 reactions and 13 genes.
The model file names no subsystems; reactions are grouped by the subsystem or pathway that their identifiers have in BiGG, VMH, KEGG or MetaCyc, so a group may be only a fragment of its pathway.

1. Formimidoyltransferase cyclodeaminase reversible, EC 4.3.1.4
   2 H+ + 5forthf c → 5,10-Methenyltetrahydrofolate + Ammonium  (cytosol)

2. Methenyltetrahydrofolate cyclohydrolase, EC 3.5.4.9
   H2O + 5,10-Methenyltetrahydrofolate ⇌ 10-Formyltetrahydrofolate + H+  (cytosol)
   Genes: WP_041278621.1

3. Methylenetetrahydrofolate dehydrogenase (NADP), EC 1.5.1.5
   5,10-Methylenetetrahydrofolate + NADP+ ⇌ 5,10-Methenyltetrahydrofolate + NADPH  (cytosol)
   Genes: WP_041278621.1

4. Tetrahydrofolate aminomethyltransferase, EC 2.1.2.10
   H2O + 5,10-Methenyltetrahydrofolate → 5-Formyltetrahydrofolate + H+  (cytosol)
   Genes: WP_011189116.1

5. Aminomethyltransferase, EC 2.1.2.10
   5-Formyltetrahydrofolate + H+ → H2O + 5,10-Methenyltetrahydrofolate  (cytosol)
   Genes: WP_083818926.1

6. 5-Formyltetrahydrofolate, EC 2.1.2.5
   5-Formyltetrahydrofolate + L-Glutamate + H+ → 5,6,7,8-Tetrahydrofolate + N-Formyl-L-glutamate  (cytosol)
   Genes: WP_011189591.1

7. Formimidoyltransferase cyclodeaminase, EC 4.3.1.4
   L-Glutamate + 5forthf c ⇌ H+ + 5,6,7,8-Tetrahydrofolate + N-Formimidoyl-L-glutamate  (cytosol)
   Genes: WP_011189591.1

8. Glycine Cleavage System, EC 2.1.2.10
   Glycine + NAD+ + 5,6,7,8-Tetrahydrofolate → CO2 + 5,10-Methylenetetrahydrofolate + NADH + Ammonium  (cytosol)
   Genes: WP_011187543.1 and WP_011187544.1 and WP_011187545.1 and WP_011187546.1 and WP_041277486.1

9. 5,10-methylenetetrahydrofolate reductase (NADH), EC 1.5.1.20
   2 H+ + 5,10-Methylenetetrahydrofolate + NADH → 5-Methyltetrahydrofolate + NAD+  (cytosol)
   Genes: WP_011188853.1

10. 5,10-methylenetetrahydrofolate reductase (NADH), EC 1.5.1.20
   H+ + 5,10-Methylenetetrahydrofolate + NADH → 5-Methyltetrahydrofolate + NAD+  (cytosol)
   Genes: WP_011188853.1

11. 5 10 methylenetetrahydrofolatereductase  NADPH, EC 1.5.1.20
   2 H+ + 5,10-Methylenetetrahydrofolate + NADPH → 5-Methyltetrahydrofolate + NADP+  (cytosol)
   Genes: WP_011188853.1

12. Glycolaldehyde dehydrogenase, EC 1.2.1.21
   Glycolaldehyde + H2O + NAD+ → Glycolate + 2 H+ + NADH  (cytosol)

13. 2-amino-4-hydroxy-6-hydroxymethyldihydropteridine diphosphokinase
   ATP + 2 Amino 4 hydroxy 6 hydroxymethyl 7 8 dihydropteridine → AMP + H+ + 2 Amino 4 hydroxy 6 hydroxymethyl 7 8 dihydropteridine diphosphate  (cytosol)
   Genes: WP_083819010.1

14. Dihydropteroate synthase, EC 2.5.1.15
   4-Aminobenzoate + 2 Amino 4 hydroxy 6 hydroxymethyl 7 8 dihydropteridine diphosphate → Dihydropteroate + Diphosphate  (cytosol)
   Genes: WP_011190339.1 or WP_083819010.1

15. Dihydrofolate reductase
   7,8-Dihydrofolate + NADP+ ⇌ NADPH + Folate  (cytosol)

16. Folate reductase, EC 1.5.1.3
   NADPH + Folate → 7,8-Dihydrofolate + NADP+  (cytosol)
   Genes: WP_011187556.1

Genes: WP_011190339.1, WP_083819010.1, WP_011187556.1, WP_083818926.1, WP_011189591.1, WP_011187543.1, WP_011187544.1, WP_011187545.1, WP_011187546.1, WP_041277486.1, WP_041278621.1, WP_011188853.1, WP_011189116.1

Subsystem: Folate Metabolism